A KEGG organism pathway
Organism: Neorickettsia helminthoeca (Prokaryotes > Bacteria > Alphaproteobacteria > Neorickettsia)
Projected from a reference pathway through KEGG orthologs, so not all of it need apply to this organism.
Only part of this genome's gene assignments is listed here.

Reactions:
- L-Methionine => S-Adenosyl-L-methionine. Orthophosphate + Diphosphate + S-Adenosyl-L-methionine <=> ATP + L-Methionine + H2O (R00177, EC 2.5.1.6). Catalysed by S-adenosylmethionine synthetase: metK (NHE_0460).
- L-Aspartate => 4-Phospho-L-aspartate. ATP + L-Aspartate <=> ADP + 4-Phospho-L-aspartate (R00480, EC 2.7.2.4). Catalysed by aspartate kinase: NHE_0059.
- 4-Phospho-L-aspartate => L-Aspartate 4-semialdehyde. L-Aspartate 4-semialdehyde + Orthophosphate + NADP+ <=> 4-Phospho-L-aspartate + NADPH + H+ (R02291, EC 1.2.1.11). Catalysed by aspartate-semialdehyde dehydrogenase: asd (NHE_0243).
- (S)-2-Aminobutanoate => gamma-L-Glutamyl-L-2-aminobutyrate. ATP + L-Glutamate + (S)-2-Aminobutanoate <=> ADP + Orthophosphate + gamma-L-Glutamyl-L-2-aminobutyrate (R10993, EC 6.3.2.2). Catalysed by glutamate---cysteine ligase: gshA (NHE_0290).
- 3-Sulfino-L-alanine => 3-Sulfinylpyruvate. 3-Sulfino-L-alanine + 2-Oxoglutarate <=> 3-Sulfinylpyruvate + L-Glutamate (R02619, EC 2.6.1.1). Catalysed by aspartate aminotransferase: NHE_0720.
- L-Cysteine <=> Mercaptopyruvate. L-Cysteine + 2-Oxoglutarate <=> Mercaptopyruvate + Glutamate (R00896, EC 2.6.1.1). Catalysed by aspartate aminotransferase: NHE_0720.
- L-Cysteate <=> 3-Sulfopyruvate. L-Cysteate + 2-Oxoglutarate <=> 3-Sulfopyruvate + L-Glutamate (R02433, EC 2.6.1.1). Catalysed by aspartate aminotransferase: NHE_0720.
- (2R)-3-Sulfolactate <=> 3-Sulfopyruvate. (2R)-3-Sulfolactate + NAD+ <=> 3-Sulfopyruvate + NADH + H+ (R07136, EC 1.1.1.37). Catalysed by malate dehydrogenase: mdh (NHE_0911).

Name of this pathway: Cysteine and methionine metabolism - Neorickettsia helminthoeca
KEGG pathway nhm00270
Class: Metabolism > Amino acid metabolism
